Organism: Physcomitrella patens
Source: PlantRegMap
Method: promoter scan with the factor's binding motif, no further support

Genes with the motif in their promoter (438):
Pp3c14_15710, Pp3c6_26311, Pp3c19_5091, Pp3c21_10860, Pp3c8_6710, Pp3c17_23420, Pp3c20_18280, Pp3c20_19810, Pp3c26_14310, Pp3c3_30540, Pp3c3_11780, Pp3c10_8330, Pp3c7_23750, Pp3c19_14309, Pp3c1_28320, Pp3c15_13715, Pp3c11_14920, Pp3c3_30500, Pp3c1_29150, Pp3c1_14330, Pp3c9_17550, Pp3c16_18950, Pp3c20_19870, Pp3c27_3885, Pp3c18_11040,
Pp3c2_36980, Pp3c9_572, Pp3c1_11210, Pp3c13_13300, Pp3c23_12080, Pp3c1_26270, Pp3c20_18970, Pp3c24_16680, Pp3c2_10410, Pp3c7_25960, Pp3c23_419, Pp3c12_17240, Pp3c7_21930, Pp3s49_30, Pp3c13_18080, Pp3c6_23080, Pp3c13_15240, Pp3c7_1030, Pp3c1_21400, Pp3c1_24300, Pp3c11_12900, Pp3c23_17418, Pp3c10_11840, Pp3c11_14880, Pp3c2_30600,
Pp3c22_3200, Pp3c25_14440, Pp3c3_32820, Pp3c26_14560, Pp3c12_25120, Pp3c2_4040, Pp3c4_25980, Pp3c3_6780, Pp3c24_11710, Pp3c3_16560, Pp3c16_22410, Pp3c3_22280, Pp3c3_1350, Pp3c21_15200, Pp3s421_40, Pp3c21_19810, Pp3c10_2370, Pp3c14_23490, Pp3c24_19780, Pp3c10_2670, Pp3s30_130, Pp3c9_24460, Pp3c1_15380, Pp3c7_23321, Pp3c9_18550,
Pp3c6_1830, Pp3c24_1760, Pp3c14_8810, Pp3c11_5110, Pp3c4_32410, Pp3c6_18680, Pp3c3_1260, Pp3c9_10910, Pp3c14_7940, Pp3c25_5920, Pp3s30_780, Pp3c25_1370, Pp3c1_20670, Pp3c11_14590, Pp3c14_20, Pp3c27_6860, Pp3c1_18430, Pp3c9_12290, Pp3c21_18580, Pp3c6_7420, Pp3c10_3150, Pp3c23_7830, Pp3c25_6650, Pp3c4_11850, Pp3c2_24320,
Pp3c24_2830, Pp3c10_22080, Pp3c13_4210, Pp3c17_16140, Pp3c17_4440, Pp3c5_23890, Pp3c19_16147, Pp3s76_42, Pp3c6_28910, Pp3c2_17110, Pp3c20_19020, Pp3c10_3520, Pp3c4_12019, Pp3c24_5360, Pp3c21_11110, Pp3c23_10020, Pp3c24_89, Pp3c12_17361, Pp3c17_7442, Pp3c17_6259, Pp3c15_4710, Pp3c16_17050, Pp3c2_36870, Pp3c1_21310, Pp3c1_40080,
Pp3c11_22970, Pp3c7_21340, Pp3c6_1520, Pp3c25_1380, Pp3c21_6420, Pp3c12_9510, Pp3c13_2140, Pp3c5_19453, Pp3c10_20450, Pp3c1_25000, Pp3c3_11000, Pp3c2_680, Pp3c21_2070, Pp3c6_20660, Pp3c21_15430, Pp3c14_11414, Pp3c5_24480, Pp3c25_2420, Pp3c15_18790, Pp3c5_23900, Pp3c2_26260, Pp3c6_5840, Pp3c16_18880, Pp3c2_6740, Pp3c26_15170,
Pp3c3_1630, Pp3c5_21051, Pp3c1_21150, Pp3c13_23800, Pp3c20_17821, Pp3c22_14630, Pp3c20_3460, Pp3c23_6300, Pp3c22_21860, Pp3c15_12390, Pp3c6_14430, Pp3c16_2080, Pp3c5_4770, Pp3c23_19980, Pp3c3_30, Pp3c3_33320, Pp3c15_22900, Pp3c6_29290, Pp3c7_20990, Pp3c6_1510, Pp3c5_3840, Pp3c11_23790, Pp3c1_9180, Pp3c8_18060, Pp3c3_34350,
Pp3c4_28070, Pp3c23_21860, Pp3c11_24210, Pp3c4_27890, Pp3c14_16659, Pp3c13_4010, Pp3s30_230, Pp3c1_35350, Pp3c5_7950, Pp3c8_16180, Pp3c6_1680, Pp3c1_15890, Pp3c2_36970, Pp3c1_35360, Pp3c22_10630, Pp3c22_2290, Pp3c11_8570, Pp3c16_18870, Pp3c24_4159, Pp3c8_5120, Pp3c16_3930, Pp3c11_22440, Pp3c14_20060, Pp3c3_26700, Pp3c16_18230,
Pp3c24_19510, Pp3c26_8020, Pp3c9_4250, Pp3c18_607, Pp3c25_9740, Pp3c4_20970, Pp3c25_4829, Pp3c18_630, Pp3c7_14690, Pp3c2_22020, Pp3c25_30, Pp3c1_3940, Pp3c9_2918, Pp3c19_11610, Pp3c19_16880, Pp3c20_18260, Pp3c3_24950, Pp3c25_15420, Pp3c22_3730, Pp3c3_26714, Pp3c20_9370, Pp3c2_5910, Pp3c19_23120, Pp3c1_18460, Pp3c20_9230,
Pp3c6_21870, Pp3c22_17099, Pp3c4_20250, Pp3c20_8370, Pp3c14_24240, Pp3c23_12620, Pp3c16_21830, Pp3c3_33210, Pp3c9_10830, Pp3c21_15201, Pp3c7_26060, Pp3c19_7880, Pp3c15_2290, Pp3c7_25470, Pp3c10_7600, Pp3c6_26280, Pp3c17_960, Pp3c14_23600, Pp3c14_20300, Pp3c1_28480, Pp3c25_10500, Pp3c3_5470, Pp3c18_8530, Pp3c20_23947, Pp3c21_4580,
Pp3c23_14490, Pp3c3_5030, Pp3c15_13450, Pp3c27_4280, Pp3c9_17380, Pp3c8_17070, Pp3c16_13450, Pp3c6_27420, Pp3c2_31280, Pp3c9_15181, Pp3c20_18650, Pp3c1_32835, Pp3c16_8270, Pp3c14_880, Pp3c21_22160, Pp3c11_25790, Pp3c1_16240, Pp3c14_3680, Pp3c13_12010, Pp3c20_9430, Pp3c16_14760, Pp3c1_37850, Pp3c1_120, Pp3c10_16930, Pp3c6_25020,
Pp3c3_10930, Pp3c5_19450, Pp3c13_24540, Pp3c14_12590, Pp3c21_270, Pp3c6_6480, Pp3c7_26050, Pp3c13_4860, Pp3c26_1430, Pp3c1_29090, Pp3c16_5619, Pp3c16_8860, Pp3c15_1470, Pp3c12_14000, Pp3c1_31360, Pp3c17_9810, Pp3c24_18700, Pp3c23_7330, Pp3c16_9549, Pp3c8_12072, Pp3c16_10250, Pp3c17_470, Pp3c10_9020, Pp3c23_130, Pp3c7_27000,
Pp3c1_24320, Pp3c2_38400, Pp3c4_15650, Pp3c20_16460, Pp3c7_6640, Pp3c3_32070, Pp3c19_4130, Pp3c14_3570, Pp3c12_9350, Pp3c7_18590, Pp3c12_9890, Pp3c7_24850, Pp3c3_31030, Pp3c20_11490, Pp3c8_9500, Pp3c16_22430, Pp3c20_14230, Pp3c7_6919, Pp3c10_6880, Pp3s30_140, Pp3c3_37810, Pp3c3_25390, Pp3c3_15190, Pp3c17_22040, Pp3c12_16180,
Pp3c23_12070, Pp3c4_14450, Pp3c15_5110, Pp3c3_1480, Pp3c14_18541, Pp3c2_13100, Pp3c19_10420, Pp3c3_24770, Pp3c8_870, Pp3c7_26620, Pp3c6_26480, Pp3c15_23360, Pp3c20_5760, Pp3c21_11420, Pp3c10_16340, Pp3c18_11559, Pp3c2_6340, Pp3c18_15720, Pp3c7_14500, Pp3c9_12060, Pp3c4_20350, Pp3c7_24810, Pp3c6_29390, Pp3c9_8950, Pp3c11_240,
Pp3c14_11410, Pp3c25_15510, Pp3c22_14070, Pp3c20_10050, Pp3c2_17370, Pp3c26_10880, Pp3c4_12380, Pp3c19_9120, Pp3c5_14830, Pp3c2_280, Pp3c19_11670, Pp3c23_18100, Pp3c17_1180, Pp3c14_22220, Pp3c4_5880, Pp3c11_26970, Pp3c9_16850, Pp3c5_3499, Pp3c6_24167, Pp3c16_8290, Pp3c12_19070, Pp3c9_20660, Pp3c15_20480, Pp3c1_25970, Pp3c7_6310,
Pp3c21_10430, Pp3c15_21540, Pp3c12_10900, Pp3c12_6860, Pp3c11_8830, Pp3c10_18160, Pp3c26_15750, Pp3c4_14140, Pp3c3_35590, Pp3c1_41173, Pp3c8_5410, Pp3c3_12569, Pp3c14_11350, Pp3c14_18631, Pp3c21_4780, Pp3c15_20130, Pp3s58_220, Pp3c11_1100, Pp3c26_15180, Pp3c10_19140, Pp3c15_14880, Pp3c3_19710, Pp3c9_14480, Pp3c24_1880, Pp3c2_21860,
Pp3c11_26900, Pp3c4_5210, Pp3c6_1620, Pp3c10_4160, Pp3c6_24160, Pp3c3_16510, Pp3c3_31320, Pp3c8_13410, Pp3c8_21560, Pp3c26_10870, Pp3c3_11530, Pp3s370_10, Pp3c11_10450, Pp3c1_4990, Pp3c7_26540, Pp3c7_7450, Pp3c8_24130, Pp3c24_2380, Pp3c15_12010, Pp3c5_16270, Pp3c1_7290, Pp3c11_21630, Pp3c10_5410, Pp3c17_4790, Pp3c4_21230,
Pp3c11_26870, Pp3c7_24709, Pp3c21_7978, Pp3c20_7180, Pp3c4_9430, Pp3c23_17080, Pp3c8_17660, Pp3c5_1269, Pp3c13_16158, Pp3c5_3820, Pp3c4_18320, Pp3c6_5920, Pp3c2_36738

Regulon: Pp3c23_7680 targets
